Valine, leucine and isoleucine degradation in Loktanella cinnabarina LL 001
Subsystem of EMBL GEMs Loktanella cinnabarina LL 001, a genome-scale metabolic model of Loktanella cinnabarina LL 001. It holds 3 reactions and 2 genes.
The model file names no subsystems; reactions are grouped by the subsystem or pathway that their identifiers have in BiGG, VMH, KEGG or MetaCyc, so a group may be only a fragment of its pathway.

1. 2 Methylprop 2 enoyl CoA  2 Methylbut 2 enoyl CoA (ECOAH9ir), EC 4.2.1.17
   H2O + Trans-2-Methylbut-2-enoyl-CoA <=> (S)-3-Hydroxy-2-methylbutyryl-CoA  (cytosol)
   Genes: WP_081698627.1

2. 3 hydroxyacyl CoA dehydrogenase  2 Methylacetoacetyl CoA (HACD9), EC 1.1.1.35
   NAD+ + (S)-3-Hydroxy-2-methylbutyryl-CoA <=> H+ + NADH + 2-Methyl-3-acetoacetyl-CoA  (cytosol)

3. 2-Methylacetyl-CoA thiolase (MACCOAT), EC 2.3.1.9
   CoA + 2-Methyl-3-acetoacetyl-CoA => Acetyl-CoA + Propanoyl-CoA  (cytosol)
   Genes: WP_021694479.1